Pathway: alpha-Linolenic acid metabolism - Parvicella tangerina
KEGG pathway ptan00592
Organism: Parvicella tangerina (Prokaryotes > Bacteria > Bacteroidota > Parvicella)
Projected from a reference pathway through KEGG orthologs, so not all of it need apply to this organism.
Only part of this genome's gene assignments is listed here.
Class: Metabolism > Lipid metabolism

[Reactions]
* 3-Oxo-OPC8-CoA => OPC6-CoA. OPC6-CoA + Acetyl-CoA <=> CoA + 3-Oxo-OPC8-CoA (R07891, EC 2.3.1.16). Catalysed by acetyl-CoA acyltransferase: fadA (CRYO30217_02161).
* 3-Oxo-OPC6-CoA => OPC4-CoA. OPC4-CoA + Acetyl-CoA <=> CoA + 3-Oxo-OPC6-CoA (R07895, EC 2.3.1.16). Catalysed by acetyl-CoA acyltransferase: fadA.
* 3-Oxo-OPC4-CoA => (+)-7-Isojasmonic acid CoA. (+)-7-Isojasmonic acid CoA + Acetyl-CoA <=> CoA + 3-Oxo-OPC4-CoA (R07899, EC 2.3.1.16). Catalysed by acetyl-CoA acyltransferase: fadA.
